One subsystem of EMBL GEMs Denitrovibrio acetiphilus DSM 12809, a genome-scale metabolic model of Denitrovibrio acetiphilus DSM 12809: 12 reactions and 10 genes.
The model file names no subsystems; reactions are grouped by the subsystem or pathway that their identifiers have in BiGG, VMH, KEGG or MetaCyc, so a group may be only a fragment of its pathway.

reaction | equation | compartment | EC | gene rule | PMID
L-alanine dehydrogenase | L-Alanine + H2O + NAD+ => H+ + NADH + Ammonium + Pyruvate | cytosol | 1.4.1.1 | WP_013010442.1 | -
Citramalate synthase | Acetyl-CoA + H2O + Pyruvate => CoA + H+ + Citramalate | cytosol | - | WP_013010707.1 | -
Citramalate dehydratase | Citramalate <=> H2O + Citraconate | cytosol | - | - | -
3-methylmalate hydratase | H2O + Citraconate <=> D-erythro-3-Methylmalate | cytosol | 4.2.1.35 | - | -
3-methylmalate dehydrogenase | NAD+ + D-erythro-3-Methylmalate => H+ + NADH + 2-methyl-3-oxosuccinate | cytosol | 1.1.1 | WP_013010789.1 | -
2-methyl-3-oxosuccinate decarboxylation | H+ + 2-methyl-3-oxosuccinate => 2-Oxobutanoate + CO2 | cytosol | 4.1.1.3 | none (spontaneous) | -
Carboxyspermidine dehydrogenase | L-Aspartate 4-semialdehyde + H+ + NADPH + Putrescine => H2O + NADP+ + Carboxyspermidine | cytosol | 1.5.1.43 | WP_013011851.1 | -
Carboxynorspermidine decarboxylase | H+ + Carboxyspermidine => CO2 + Spermidine | cytosol | 4.1.1.96 | WP_013011852.1 | -
Ornithine transacetylase | N2-Acetyl-L-ornithine + L-Glutamate <=> N-Acetyl-L-glutamate + Ornithine | cytosol | 2.3.1.35 | WP_013009801.1 or WP_013010157.1 | -
Phenylacetate-CoA ligase (hydroxyphenylacetate) | ATP + CoA + 4-Hydroxyphenylacetate => AMP + Diphosphate + 4 Hydroxyphenylacetyl CoA C29H42N7O18P3S | cytosol | 6.2.1.- | WP_013011145.1 or WP_013011151.1 or WP_013012229.1 | -
Phenylacetate-CoA ligase (indoleacetate) | ATP + CoA + Indole 3 acetate => AMP + Diphosphate + S-2-(indol-3-yl)acetyl-CoA | cytosol | - | WP_013011145.1 or WP_013011151.1 or WP_013012229.1 | -
Phosphoserine:homoserine phosphotransferase | L-Homoserine + O-Phospho-L-serine => O-Phospho-L-homoserine + L-Serine | cytosol | - | - | -

Genes: WP_013010789.1, WP_013010442.1, WP_013010707.1, WP_013011852.1, WP_013011851.1, WP_013009801.1, WP_013010157.1, WP_013011145.1, WP_013011151.1, WP_013012229.1

Subsystem: Amino Acid Metabolism